# DNA damage response > homologous recombination repair (HR) > Smc5-Smc6 complex > NSE1-NSE3-NSE4 subcomplex > ubiquitin ligase component NSE1

Organism: Lotus japonicus
Source: MapMan bin assignment (PLAZA 5.0)

Genes assigned to this bin (1):
- Lj6g0008952

Identifier: 14.3.6.2.2
Parent bin: DNA damage response > homologous recombination repair (HR) > Smc5-Smc6 complex > NSE1-NSE3-NSE4 subcomplex
